Fatty acid oxidation in Flavobacterium cucumis DSM 18830
Subsystem of AGORA2 Flavobacterium cucumis DSM 18830, a genome-scale metabolic model of Flavobacterium cucumis DSM 18830, version 2.01. It holds 9 reactions and 8 genes.

- Acetyl-CoA + Butanoyl-CoA ⇌ 3-Oxohexanoyl-CoA + Coenzyme A in the cytosol. acetyl-CoA C-acyltransferase (butanoyl-CoA) (r) (EC 2.3.1.16), encoded by BUE95_RS09020 or (BUE95_RS09920 or BUE95_RS09020). MetaNetX MNXR343.
- Acetyl-CoA + Hexanoyl-CoA (n-C6:0CoA) ⇌ 3-Oxooctanoyl-CoA + Coenzyme A in the cytosol. acetyl-CoA C-acyltransferase (hexanoyl-CoA) (r) (EC 2.3.1.16), encoded by BUE95_RS09020. MetaNetX MNXR344.
- Acetyl-CoA + Octanoyl-CoA (n-C8:0CoA) ⇌ 3-Oxodecanoyl-CoA + Coenzyme A in the cytosol. acetyl-CoA C-acyltransferase (octanoyl-CoA) (r) (EC 2.3.1.16), encoded by BUE95_RS09020. MetaNetX MNXR345.
- Acetyl-CoA + Decanoyl-CoA (n-C10:0CoA) ⇌ 3-Oxododecanoyl-CoA + Coenzyme A in the cytosol. acetyl-CoA C-acyltransferase (decanoyl-CoA) (r) (EC 2.3.1.16), encoded by BUE95_RS09020. MetaNetX MNXR346.
- Acetyl-CoA + Dodecanoyl-CoA (n-C12:0CoA) ⇌ 3-Oxotetradecanoyl-CoA + Coenzyme A in the cytosol. acetyl-CoA C-acyltransferase (dodecanoyl-CoA) (r) (EC 2.3.1.16), encoded by BUE95_RS09020. MetaNetX MNXR347.
- Acetyl-CoA + Tetradecanoyl-CoA (n-C14:0CoA) ⇌ 3-oxopalmitoyl-CoA(4-) + Coenzyme A in the cytosol. acetyl-CoA C-acyltransferase (tetradecanoyl-CoA) (r) (EC 2.3.1.16), encoded by BUE95_RS09020. MetaNetX MNXR348.
- Acetyl-CoA + ATP + Bicarbonate → ADP + proton + Malonyl-CoA + hydrogenphosphate in the cytosol. Acetyl Coenzyme A Carboxylase (EC 6.4.1.2), encoded by BUE95_RS00310. Rhea 11311; KEGG R00742; MetaNetX MNXR95219.
- acyl carrier protein + Malonyl-CoA ⇌ Coenzyme A + Malonyl-[acyl-carrier protein] in the cytosol. Malonyl Coenzyme A-Acp Transacylase (EC 2.3.1.85), encoded by BUE95_RS01700. MetaNetX MNXR35619.
- acyl carrier protein + Acetyl-CoA ⇌ Acetyl-ACP + Coenzyme A in the cytosol. Acetyl Coenzyme A Acp Transacylase (EC 2.3.1.38), encoded by (BUE95_RS04855 or BUE95_RS06950 or BUE95_RS08615) and BUE95_RS04620. MetaNetX MNXR35617.

Genes: BUE95_RS09020, BUE95_RS09920, BUE95_RS00310, BUE95_RS04855, BUE95_RS06950, BUE95_RS08615, BUE95_RS04620, BUE95_RS01700